Serine biosynthesis in Aeropyrum pernix K1

Genome GCF_000011125.1 (Crenarchaeota); 2 of 4 orthologous groups present.

- SerB, Phosphoserine phosphatase (COG0560; EC 3.1.3.3): APE_RS02500 (WP_010865904.1, 222 aa)
  (1) O-phospho-L-serine + H2O = L-serine + phosphate. (2) O-phospho-D-serine + H2O = D-serine + phosphate
- GlyA, Glycine/serine hydroxymethyltransferase (COG0112; EC 2.1.2.1): APE_RS06570 (WP_148679318.1, 428 aa)
  (6R)-5,10-methylene-5,6,7,8-tetrahydrofolate + glycine + H2O = (6S)-5,6,7,8-tetrahydrofolate + L-serine
Not found in this genome: SerA (COG0111), SerC (COG1932)
